Cationic antimicrobial peptide (CAMP) resistance - Sphingomonas radiodurans
KEGG pathway srad01503
Organism: Sphingomonas radiodurans (Prokaryotes > Bacteria > Alphaproteobacteria > Sphingomonas)
Derived from the reference map by orthology, which does not show that the pathway is active here.
Class: Human Diseases > Drug resistance: antimicrobial

Cationic antimicrobial peptides (CAMPs) play an important role in host defense against microbial infection and are key components of the innate immune response. These are found among all classes of life ranging from prokaryotes to humans. In addition to the natural peptides, thousands of synthetic variants have been produced. CAMPs weaken the integrity of the bacterial inner and outer membranes and subsequently kill bacterial cells. On the other hand, bacteria have developed a number of mechanisms against CAMPs. These resistance mechanisms include decreased affinity to CAMPs by substitution of anionic cell surface constituents with cationic molecules; biosynthesis and crosslinking of cell envelope components; external trapping mechanisms that bind or neutralize the CAMPs by direct secretion of proteins, or the release of CAMPs binding molecules from the host cell surface; membrane efflux pumps; and production of peptidases.

Interactions and regulation (reference wiring, genes placed by orthology)
- LLW23_02375 [acrA]/LLW23_02875 [acrA] binds LLW23_02370 [acrB]/LLW23_02880 [acrB]/LLW23_08770 [acrB].

Genes
- LLW23_03955: Do family serine endopeptidase [K04771; EC 3.4.21.107]
- LLW23_01615: peptidylprolyl isomerase [K03767; EC 5.2.1.8]
- LLW23_11460: peptidylprolyl isomerase [K03767; EC 5.2.1.8]
- LLW23_02375: efflux RND transporter periplasmic adaptor subunit [K03585]
- LLW23_02875: efflux RND transporter periplasmic adaptor subunit [K03585]
- LLW23_02370: efflux RND transporter permease subunit [K18138]
- LLW23_02880: multidrug efflux RND transporter permease subunit [K18138]
- LLW23_08770: efflux RND transporter permease subunit [K18138]
